Organism: Paraoerskovia sediminicola NBRC 108565, genome GCF_030296575.1 (Actinomycetota); 1 of 7 orthologous groups of one pathway present.

- DotG, Type IVB secretion/DNA transfer system protein DotG/IcmE, contains pentapeptide repeats (COG1357): QUE47_RS03515 (WP_286218585.1, 198 aa), QUE47_RS16105 (WP_286219597.1, 346 aa)
Not found in this genome: DotC (COG6034), DotD (COG6035), DotE (COG6036), DotF (COG6037), DotH (COG6038), DotN (COG6039)

Pathway or system: Type IVB secretion/DNA transfer system.
